One subsystem of 2881271.3 (emmamglass/ProbioticsAndWomensHealth), a genome-scale metabolic model of Faecalibacterium longum CLA-AA-H243: 10 reactions and 11 genes.
The model file names no subsystems; reactions are grouped by the subsystem or pathway that their identifiers have in BiGG, VMH, KEGG or MetaCyc, so a group may be only a fragment of its pathway.
Identifiers like rum:CK1_06990 are KEGG genes, often of other species, which seem to stand in for this genome's matching genes.

1. 5-Formyltetrahydrofolate Cyclo-Ligase, EC 6.3.3.2
   5-Formyltetrahydrofolate + ATP => 5-10-Methenyltetrahydrofolate + ADP + Phosphate  (cytosol)
   Genes: rum:CK1_06990 or fpr:FP2_09710

2. 5-Formiminotetrahydrofolate ammonia-lyase (cyclizing), EC 4.3.1.4
   5-Formiminotetrahydrofolate + 2 H+ <=> NH3 + 5-10-Methenyltetrahydrofolate  (cytosol)
   Genes: ttr:Tter_0694

3. Methenyltetrahydrofolate Cyclohydrolase, EC 3.5.4.9
   10-Formyltetrahydrofolate + H+ <=> H2O + 5-10-Methenyltetrahydrofolate  (cytosol)
   Genes: fpr:FP2_09690

4. Methylenetetrahydrofolate Dehydrogenase (Nadp+), EC 1.5.1.5
   NADPH + 5-10-Methenyltetrahydrofolate <=> NADP + 5-10-Methylenetetrahydrofolate  (cytosol)
   Genes: fpr:FP2_09690

5. 5-Methyltetrahydrofolate:Nad+ Oxidoreductase, EC 1.5.1.20
   NADH + H+ + 5-10-Methylenetetrahydrofolate <=> NAD + 5-Methyltetrahydrofolate  (cytosol)
   Genes: ttm:Tthe_0848

6. 5,10-methylenetetrahydrofolate reductase (FADH)-(NADP), EC 1.5.1.20
   NADPH + H+ + 5-10-Methylenetetrahydrofolate <=> NADP + 5-Methyltetrahydrofolate  (cytosol)
   Genes: ttm:Tthe_0848

7. N2-Formyl-N1-(5-phospho-D-ribosyl)glycinamide formyltransferase, EC 2.1.2.2
   N-Formyl-GAR + 2 H+ + Tetrahydrofolate <=> GAR + H2O + 5-10-Methenyltetrahydrofolate  (cytosol)
   Genes: fpra:CG447_03725

8. 5-Formyltetrahydrofolate:L-glutamate N-formiminotransferase, EC 2.1.2.5
   L-Glutamate + 5-Formyltetrahydrofolate => N-Formyl-L-glutamate + H+ + Tetrahydrofolate  (cytosol)
   Genes: ttr:Tter_0694

9. 10-Formyltetrahydrofolate:L-methionyl-tRNA N-formyltransferase, EC 2.1.2.9
   L-Methionyl-tRNA + 10-Formyltetrahydrofolate <=> N-Formylmethionyl-tRNA + H+ + Tetrahydrofolate  (cytosol)
   Genes: fpr:FP2_06080 or tmr:Tmar_0918 or srg:XF24_00311

10. Formate--Tetrahydrofolate Ligase, EC 6.3.4.3
   ATP + Formate + Tetrahydrofolate <=> ADP + Phosphate + 10-Formyltetrahydrofolate  (cytosol)
   Genes: asac:ATHSA_0965 or fpr:FP2_02480

Subsystem: One carbon pool by folate